RNA processing > pre-mRNA splicing > spliceosome assembly and disassembly > RNA helicase activities > RNA helicase (Prp28)
Spirodela polyrhiza, MapMan bin assignment (PLAZA 5.0)

Identifier: 16.2.7.1.3
Parent bin: RNA processing > pre-mRNA splicing > spliceosome assembly and disassembly > RNA helicase activities

Genes assigned to this bin (1):
- Spipo15G0026600
